A KEGG organism pathway
Organism: Pempheris klunzingeri (Eukaryotes > Animals > Fishes > other Teleostei)
Projected from a reference pathway through KEGG orthologs, so not all of it need apply to this organism.
Only part of this genome's gene assignments is listed here.

Reaction sequence 1 (genes listed for only part of it)
Step 1: Propanoyl-CoA <=> Propenoyl-CoA. Electron-transferring flavoprotein + Propanoyl-CoA <=> Reduced electron-transferring flavoprotein + Propenoyl-CoA (R04432, EC 1.3.8.1). Catalysed by butyryl-CoA dehydrogenase: acads (139218441). Alternatively: Propanoyl-CoA + Oxygen <=> Propenoyl-CoA + Hydrogen peroxide (R12356, EC 1.3.3.6). Catalysed by acyl-CoA oxidase: acox3 (139222538), acox1 (139225675).
Step 2: Propenoyl-CoA <=> 3-Hydroxypropionyl-CoA. 3-Hydroxypropionyl-CoA <=> Propenoyl-CoA + H2O (R03045, EC 4.2.1.17). Catalysed by enoyl-CoA hydratase: echs1 (139210788); enoyl-CoA hydratase / 3-hydroxyacyl-CoA dehydrogenase / 3,2-trans-enoyl-CoA isomerase: ehhadh (139208869); enoyl-CoA hydratase / long-chain 3-hydroxyacyl-CoA dehydrogenase: hadhab (139212008).
Step 3: 3-Hydroxypropionyl-CoA <=> 3-Hydroxypropanoate. 3-Hydroxypropanoate + CoA <=> 3-Hydroxypropionyl-CoA + H2O (R03158, EC 3.1.2.4). Catalysed by 3-hydroxyisobutyryl-CoA hydrolase: hibch (139208041).
Step 4: 3-Hydroxypropanoate <=> 3-Oxopropanoate. Reaction R01608.
Step 5: 3-Oxopropanoate => Acetyl-CoA. Reaction R00705 or R00706.

Further reactions
  beta-Alanine <=> 3-Oxopropanoate. beta-Alanine + 2-Oxoglutarate <=> 3-Oxopropanoate + L-Glutamate (R00908, EC 2.6.1.19). Catalysed by 4-aminobutyrate aminotransferase / (S)-3-amino-2-methylpropionate transaminase: abat (139216466).
  Carnosine => beta-Alanine + L-Histidine. Carnosine + H2O <=> beta-Alanine + L-Histidine (R01166, EC 3.4.13.18). Catalysed by cytosolic nonspecific dipeptidase: cndp2 (139215648).
  L-Aspartate => beta-Alanine. L-Aspartate <=> beta-Alanine + CO2 (R00489, EC 4.1.1.15). Catalysed by glutamate decarboxylase: 139208093.
  Malonyl-CoA => Acetyl-CoA. Malonyl-CoA <=> Acetyl-CoA + CO2 (R00233, EC 4.1.1.9). Catalysed by malonyl-CoA decarboxylase: mlycd (139201371).
  5,6-Dihydrouracil <=> Uracil. 5,6-Dihydrouracil + NADP+ <=> Uracil + NADPH + H+ (R00978, EC 1.3.1.2). Catalysed by dihydropyrimidine dehydrogenase (NADP+): dpydb (139213926).
  3-Ureidopropionate <=> beta-Alanine. 3-Ureidopropionate + H2O <=> beta-Alanine + CO2 + Ammonia (R00905, EC 3.5.1.6). Catalysed by beta-ureidopropionase: upb1 (139204032).
  3-Aminopropanal => beta-Alanine. 3-Aminopropanal + NAD+ + H2O <=> beta-Alanine + NADH + H+ (R00904, EC 1.2.1.3, 1.2.1.5). Catalysed by aldehyde dehydrogenase (NAD+): 139199687, 139199695, 139204950, aldh3a2b (139212760), aldh16a1 (139217244); aldehyde dehydrogenase (NAD(P)+): aldh3b4 (139203722), aldh3b1 (139217294); aldehyde dehydrogenase family 9 member A1: 139203011, aldh9a1b (139214014); aldehyde dehydrogenase family 7 member A1: aldh7a1 (139203109).
  4-Aminobutyraldehyde => 4-Aminobutanoate. 4-Aminobutyraldehyde + NAD+ + H2O <=> 4-Aminobutanoate + NADH + H+ (R02549, EC 1.2.1.3). Catalysed by aldehyde dehydrogenase (NAD+): 139199687, 139199695, 139204950, aldh3a2b, aldh16a1; aldehyde dehydrogenase family 9 member A1: 139203011, aldh9a1b; aldehyde dehydrogenase family 7 member A1: aldh7a1.
  1,3-Diaminopropane => 3-Aminopropanal. 1,3-Diaminopropane + Oxygen + H2O <=> 3-Aminopropanal + Ammonia + Hydrogen peroxide (R03139, EC 1.4.3.21). Catalysed by primary-amine oxidase: 139216744, aoc2 (139216789).

Name of this pathway: beta-Alanine metabolism - Pempheris klunzingeri
KEGG pathway pklu00410
Class: Metabolism > Metabolism of other amino acids
